Pathway: D-Amino acid metabolism - Hydrogenobacter thermophilus
KEGG pathway hte00470
Organism: Hydrogenobacter thermophilus (Prokaryotes > Bacteria > Aquificota > Hydrogenobacter)
Derived from the reference map by orthology, which does not show that the pathway is active here.
Class: Metabolism > Metabolism of other amino acids

## Reactions
  L-Alanine <=> D-Alanine (R00401, EC 5.1.1.1). Catalysed by alanine racemase: Hydth_0754.
  D-Alanine => D-Alanyl-D-alanine. ATP + 2 D-Alanine <=> ADP + Orthophosphate + D-Alanyl-D-alanine (R01150, EC 6.3.2.4). Catalysed by D-alanine-D-alanine ligase: Hydth_1782.
  D-Glutamine => D-Glutamate. D-Glutamine + H2O <=> D-Glutamate + Ammonia (R01579, EC 3.5.1.2). Catalysed by phosphoribosylformylglycinamidine synthase subunit PurQ / glutaminase: Hydth_0433.
  D-Glutamate => UDP-N-acetylmuramoyl-L-alanyl-D-glutamate. ATP + UDP-N-acetylmuramoyl-L-alanine + D-Glutamate <=> ADP + Orthophosphate + UDP-N-acetylmuramoyl-L-alanyl-D-glutamate (R02783, EC 6.3.2.9). Catalysed by UDP-N-acetylmuramoylalanine--D-glutamate ligase: Hydth_0075.
  L-Glutamate <=> D-Glutamate (R00260, EC 5.1.1.3). Catalysed by glutamate racemase: Hydth_1898.
  LL-2,6-Diaminoheptanedioate <=> meso-2,6-Diaminoheptanedioate (R02735, EC 5.1.1.7). Catalysed by diaminopimelate epimerase: Hydth_1758.
  meso-2,6-Diaminoheptanedioate => L-Lysine. meso-2,6-Diaminoheptanedioate <=> L-Lysine + CO2 (R00451, EC 4.1.1.20). Catalysed by diaminopimelate decarboxylase: Hydth_0082.
